Organism: Prevotella vespertina. Proteins placed by automatic annotation (unreviewed entries).

Sub-pathway: IMP from hypoxanthine
Step 1 of 1: hypoxanthine phosphoribosyltransferase (EC 2.4.2.8). Genes: hpt (F0475_10435, A0A7C9HRH4)
  IMP + diphosphate = hypoxanthine + 5-phospho-alpha-D-ribose 1-diphosphate [RHEA:17973]
  GMP + diphosphate = guanine + 5-phospho-alpha-D-ribose 1-diphosphate [RHEA:25424]

Pathway: IMP biosynthesis via salvage pathway (purine metabolism) in Prevotella vespertina.
